Organism: Flavobacterium succinicans. Proteins placed by automatic annotation (unreviewed entries).

Sub-pathway: L-tryptophan from chorismate
Step 2 of 5: anthranilate phosphoribosyltransferase (EC 2.4.2.18). Genes: trpD (SAMN05444143_103248, A0A1I4UNH6)
  N-(5-phospho-beta-D-ribosyl)anthranilate + diphosphate = 5-phospho-alpha-D-ribose 1-diphosphate + anthranilate [RHEA:11768]
Step 4 of 5: indole-3-glycerol-phosphate synthase (EC 4.1.1.48). Genes: trpC (SAMN05444143_103246, A0A1I4UN83)
  1-(2-carboxyphenylamino)-1-deoxy-D-ribulose 5-phosphate + H(+) = (1S,2R)-1-C-(indol-3-yl)glycerol 3-phosphate + CO2 + H2O [RHEA:23476]
Step 5 of 5: tryptophan synthase (EC 4.2.1.20). Genes: trpA (SAMN05444143_103242, A0A1I4UN20)
  (1S,2R)-1-C-(indol-3-yl)glycerol 3-phosphate + L-serine = D-glyceraldehyde 3-phosphate + L-tryptophan + H2O [RHEA:10532]
Step 5 of 5: tryptophan synthase (EC 4.2.1.20); phosphoribosylanthranilate isomerase (EC 5.3.1.24). Genes: trpB (SAMN05444143_103245, A0A1I4UN99)
  (1S,2R)-1-C-(indol-3-yl)glycerol 3-phosphate + L-serine = D-glyceraldehyde 3-phosphate + L-tryptophan + H2O [RHEA:10532]
  N-(5-phospho-beta-D-ribosyl)anthranilate = 1-(2-carboxyphenylamino)-1-deoxy-D-ribulose 5-phosphate [RHEA:21540]

Pathway: L-tryptophan biosynthesis (amino-acid biosynthesis) in Flavobacterium succinicans.
